Porphyrin and chlorophyll metabolism in unclassified Barnesiellaceae (metagenomic species pangenome msp_0870)
Subsystem of Gut microbiome atlas model msp_0870, a genome-scale metabolic model of unclassified Barnesiellaceae (metagenomic species pangenome msp_0870). It holds 13 reactions.
The model file names no subsystems; reactions are grouped by the subsystem or pathway that their identifiers have in BiGG, VMH, KEGG or MetaCyc, so a group may be only a fragment of its pathway.

1. 5-Aminolevulinate hydro-lyase(adding 5-aminolevulinate and (rxn00029), EC 4.2.1.24
   2 5-Aminolevulinate -> 2 H2O + H+ + Porphobilinogen  (cytosol)

2. Porphobilinogen ammonia-lyase (polymerizing) (rxn00060), EC 2.5.1.61, 4.3.1.8
   H2O + 4 Porphobilinogen -> 4 NH3 + Hydroxymethylbilane  (cytosol)

3. Hydroxymethylbilane hydro-lyase(cyclizing) (rxn02264), EC 4.2.1.75
   Hydroxymethylbilane <-> H2O + UroporphyrinogenIII  (cytosol)

4. Protoporphyrin ferro-lyase (rxn00224), EC 4.99.1.1
   Protoporphyrin + Fe2+ -> Heme + 2 H+  (cytosol)

5. (S)-4-Amino-5-oxopentanoate 4,5-aminomutase (rxn01629), EC 5.4.3.8
   5-Aminolevulinate <-> L-Glutamate1-semialdehyde  (cytosol)

6. L-glutamate-semialdehyde: NADP+ (rxn06591), EC 1.2.1.70
   NADPH + H+ + L-Glutamyl-tRNA-Glu <-> NADP + L-Glutamate1-semialdehyde + tRNA-Glu  (cytosol)

7. L-Glutamate:tRNA(Glu) ligase (AMP-forming) (rxn06937), EC 6.1.1.17, 6.1.1.24
   ATP + L-Glutamate + H+ + tRNA-Glu -> PPi + AMP + L-Glutamyl-tRNA-Glu  (cytosol)

8. precorrin-6Y:NADP+ oxidoreductase (rxn03492), EC 1.3.1.54
   NADP + Precorrin 6B <-> NADPH + H+ + Precorrin 6A  (cytosol)

9. precorrin-6A reductase (rxn04050), EC 1.3.1.54
   NADPH + H+ + Cobalt-precorrin 6 <-> NADP + Cobalt-precorrin 6B  (cytosol)

10. coproporphyrinogen-III:S-adenosyl-L-methionine (rxn04704), EC 1.3.99.22
   2 S-Adenosyl-L-methionine + CoproporphyrinogenIII <-> 2 CO2 + 2 L-Methionine + ProtoporphyrinogenIX + 2 5'-Deoxyadenosine  (cytosol)

11. cob(I)alamin adenosyltransferase (rxn08194), EC 2.5.1.17
   ATP + Cbl <-> Calomide + Triphosphate  (cytosol)

12. ATP:cob(I)yrinic acid-a,c-diamide Cobeta-adenosyltransferase (rxn03535), EC 2.5.1.17
   Triphosphate + Adenosyl cobyrinate diamide -> ATP + Cob(I)yrinate diamide  (cytosol)

13. ATP:cobinamide Cobeta-adenosyltransferase (rxn05029), EC 2.5.1.17
   Triphosphate + Adenosyl cobinamide -> ATP + Cobinamide  (cytosol)